Pathway: Aminobenzoate degradation - Sphingomonas hankookensis
KEGG pathway shan00627
Organism: Sphingomonas hankookensis (Prokaryotes > Bacteria > Alphaproteobacteria > Sphingomonas)
Projected from a reference pathway through KEGG orthologs, so not all of it need apply to this organism.
Class: Metabolism > Xenobiotics biodegradation and metabolism

[Reactions]
Vanillate => 3,4-Dihydroxybenzoate. Vanillate + Oxygen + NADH + H+ <=> 3,4-Dihydroxybenzoate + NAD+ + H2O + Formaldehyde (R05274, EC 1.14.13.82). Catalysed by vanillate monooxygenase: PPZ50_15715.
3,4-Dihydroxybenzoate => 4-Carboxy-2-hydroxymuconate semialdehyde. 3,4-Dihydroxybenzoate + Oxygen <=> 4-Carboxy-2-hydroxymuconate semialdehyde (R01632, EC 1.13.11.8). Catalysed by protocatechuate 4,5-dioxygenase, alpha chain: ligA (PPZ50_15785); protocatechuate 4,5-dioxygenase, beta chain: PPZ50_15790.
Crotonoyl-CoA => (S)-3-Hydroxybutanoyl-CoA. (S)-3-Hydroxybutanoyl-CoA <=> Crotonoyl-CoA + H2O (R03026, EC 4.2.1.17). Catalysed by enoyl-CoA hydratase: PPZ50_16195.
Thiobenzamide => Thiobenzamide S-oxide. Thiobenzamide + Oxygen + NADPH + H+ <=> Thiobenzamide S-oxide + NADP+ + H2O (R07836, EC 1.14.13.-). Catalysed by monooxygenase: PPZ50_06750.
Thiobenzamide S-oxide => Thiobenzamide S,S-dioxide. Thiobenzamide S-oxide + NADPH + H+ + Oxygen <=> Thiobenzamide S,S-dioxide + NADP+ + H2O (R07837, EC 1.14.13.-). Catalysed by monooxygenase: PPZ50_06750.
Benzonitrile => Benzoate. Benzonitrile + 2 H2O <=> Benzoate + Ammonia (R05591, EC 3.5.5.1). Catalysed by nitrilase: PPZ50_11080.
Benzamide => Benzoate. Benzamide + H2O <=> Benzoate + Ammonia (R05590, EC 3.5.1.4). Catalysed by amidase: PPZ50_16285.
3-O-Methylgallate => 2-Pyrone-4,6-dicarboxylate. 3-O-Methylgallate + Oxygen <=> 2-Pyrone-4,6-dicarboxylate + Methanol (R04280, EC 1.13.11.8). Catalysed by protocatechuate 4,5-dioxygenase, alpha chain: ligA; protocatechuate 4,5-dioxygenase, beta chain: PPZ50_15790.
2-Pyrone-4,6-dicarboxylate => (1E)-4-Oxobut-1-ene-1,2,4-tricarboxylate. 2-Pyrone-4,6-dicarboxylate + H2O <=> (1E)-4-Oxobut-1-ene-1,2,4-tricarboxylate (R04277, EC 3.1.1.57). Catalysed by 2-pyrone-4,6-dicarboxylate lactonase: PPZ50_15755.
Gallate => (1E)-4-Oxobut-1-ene-1,2,4-tricarboxylate. Gallate + Oxygen <=> (1E)-4-Oxobut-1-ene-1,2,4-tricarboxylate (R09565, EC 1.13.11.8). Catalysed by protocatechuate 4,5-dioxygenase, alpha chain: ligA; protocatechuate 4,5-dioxygenase, beta chain: PPZ50_15790.
3-O-Methylgallate => 4-Carboxy-2-hydroxy-6-methoxy-6-oxohexa-2,4-dienoate. 3-O-Methylgallate + Oxygen <=> 4-Carboxy-2-hydroxy-6-methoxy-6-oxohexa-2,4-dienoate (R09272, EC 1.13.11.8). Catalysed by protocatechuate 4,5-dioxygenase, alpha chain: ligA; protocatechuate 4,5-dioxygenase, beta chain: PPZ50_15790.
2-Hydroxy-2-hydropyrone-4,6-dicarboxylate + NAD+ <=> 2-Pyrone-4,6-dicarboxylate + NADH + H+ (R04278, EC 1.1.1.312). Catalysed by 2-hydroxy-4-carboxymuconate semialdehyde hemiacetal dehydrogenase: PPZ50_15795.
2-Hydroxy-2-hydropyrone-4,6-dicarboxylate + NADP+ <=> 2-Pyrone-4,6-dicarboxylate + NADPH + H+ (R04279, EC 1.1.1.312). Catalysed by 2-hydroxy-4-carboxymuconate semialdehyde hemiacetal dehydrogenase: PPZ50_15795.
